# Photosynthesis > photophosphorylation > photosystem II > PS-II complex > reaction center complex > component D2/PsbD

Organism: Vaccinium macrocarpon
Source: MapMan bin assignment (PLAZA 5.0)

Genes assigned to this bin (1):
- vmacro22408

Identifier: 1.1.1.2.1.2
Parent bin: Photosynthesis > photophosphorylation > photosystem II > PS-II complex > reaction center complex
